# Protein biosynthesis > organelle machinery > mitochondrial ribosome > mitochondrial ribosome-associated proteins

Organism: Zea mays
Source: MapMan bin assignment (PLAZA 5.0)

Protein biosynthesis > organelle machinery > mitochondrial ribosome > mitochondrial ribosome-associated proteins > regulatory protein (PNM1) (1):
- LOC100274849 (uncharacterized LOC100274849)

Protein biosynthesis > organelle machinery > mitochondrial ribosome > mitochondrial ribosome-associated proteins > regulatory protein (PPR336) (1):
LOC100273462

Protein biosynthesis > organelle machinery > mitochondrial ribosome > mitochondrial ribosome-associated proteins > ribosome biogenesis GTPase (SIN2) (1):
- LOC100284867 (GTPase family protein)

Identifier: 17.7.1.3
Parent bin: Protein biosynthesis > organelle machinery > mitochondrial ribosome
Child terms with annotated genes: Protein biosynthesis > organelle machinery > mitochondrial ribosome > mitochondrial ribosome-associated proteins > regulatory protein (PNM1) (1); Protein biosynthesis > organelle machinery > mitochondrial ribosome > mitochondrial ribosome-associated proteins > regulatory protein (PPR336) (1); Protein biosynthesis > organelle machinery > mitochondrial ribosome > mitochondrial ribosome-associated proteins > ribosome biogenesis GTPase (SIN2) (1)
